Pyridoxal 5'-phosphate salvage in Arachidicoccus rhizosphaerae

Class: Cofactor metabolism. Proteins placed by automatic annotation (unreviewed entries).

Sub-pathway: pyridoxal 5'-phosphate from pyridoxine 5'-phosphate
Step 1 of 1: pyridoxal 5'-phosphate synthase (EC 1.4.3.5). Genes: pdxH (SAMN05192529_10428, A0A1H3WY16)
  pyridoxine 5'-phosphate + O2 = pyridoxal 5'-phosphate + H2O2 [RHEA:15149]
  pyridoxamine 5'-phosphate + O2 + H2O = pyridoxal 5'-phosphate + H2O2 + NH4(+) [RHEA:15817]
